# Secondary metabolism > phenolics > p-coumaroyl-CoA biosynthesis > phenylalanine ammonia lyase activity > substrate adaptor of regulatory SCF ubiquitin ligase (SAGL1)

Organism: Acer truncatum
Source: MapMan bin assignment (PLAZA 5.0)

Genes assigned to this bin (2):
- Atru.chr3.2322
- Atru.chr7.1214

Identifier: 9.2.1.1.3
Parent bin: Secondary metabolism > phenolics > p-coumaroyl-CoA biosynthesis > phenylalanine ammonia lyase activity
